Protein lipoylation via exogenous pathway in Aureobasidium pullulans EXF-150

Class: Protein modification. Proteins placed by automatic annotation (unreviewed entries).

Other members. Genes: M438DRAFT_267150 (A0A074Y045)
